# Amino acid metabolism > degradation > cysteine > mercaptopyruvate sulfurtransferase

Organism: Durio zibethinus
Source: MapMan bin assignment (PLAZA 5.0)

Genes assigned to this bin (2):
- Duzib187G0441
- Duzib213G1009

Identifier: 4.2.6.1
Parent bin: Amino acid metabolism > degradation > cysteine
